Chorismate biosynthesis in Heyndrickxia oleronia

Class: Metabolic intermediate biosynthesis. Proteins placed by automatic annotation (unreviewed entries).

Sub-pathway: chorismate from D-erythrose 4-phosphate and phosphoenolpyruvate
Step 2 of 7: 3-dehydroquinate synthase (EC 4.2.3.4). Genes: aroB (BWZ43_15530, A0A8E2I9M4), aroB (BWZ43_11980, A0A8E2LEV8)
  7-phospho-2-dehydro-3-deoxy-D-arabino-heptonate = 3-dehydroquinate + phosphate [RHEA:21968]
Step 3 of 7: 3-dehydroquinate dehydratase (EC 4.2.1.10). Genes: aroQ (BWZ43_02810, A0A8E2IAR1)
  3-dehydroquinate = 3-dehydroshikimate + H2O [RHEA:21096]
Step 4 of 7: shikimate dehydrogenase (NADP(+)) (EC 1.1.1.25); quinate/shikimate dehydrogenase [NAD(P)(+)] (EC 1.1.1.282); quinate/shikimate dehydrogenase (NAD(+)) (EC 1.1.1.24). Genes: aroE (BWZ43_08065, A0A8E2ICJ3)
  shikimate + NADP(+) = 3-dehydroshikimate + NADPH + H(+) [RHEA:17737]
  L-quinate + NAD(+) = 3-dehydroquinate + NADH + H(+) [RHEA:22364]
  shikimate + NAD(+) = 3-dehydroshikimate + NADH + H(+) [RHEA:17741]
Step 5 of 7: shikimate kinase (EC 2.7.1.71). Genes: aroK (BWZ43_25650, A0A8E2I3S3)
  shikimate + ATP = 3-phosphoshikimate + ADP + H(+) [RHEA:13121]
Step 6 of 7: 3-phosphoshikimate 1-carboxyvinyltransferase (EC 2.5.1.19). Genes: aroA (BWZ43_15550, A0A8E2I6A7), aroA (BWZ43_11965, A0A8E2LFH7)
  3-phosphoshikimate + phosphoenolpyruvate = 5-O-(1-carboxyvinyl)-3-phosphoshikimate + phosphate [RHEA:21256]
Step 7 of 7: chorismate synthase (EC 4.2.3.5). Genes: aroC (BWZ43_15525, A0A8E2I6X8), aroC (BWZ43_11985, A0A8E2LEC6)
  5-O-(1-carboxyvinyl)-3-phosphoshikimate = chorismate + phosphate [RHEA:21020]
